Mismatch repair - Pigmentiphaga sp. H8
KEGG pathway pig03430
Organism: Pigmentiphaga sp. H8 (Prokaryotes > Bacteria > Betaproteobacteria > Pigmentiphaga)
The steps and any description are KEGG's general ones. This genome's genes are matched to them by orthology.
Class: Genetic Information Processing > Replication and repair

## Genes
  mutS (EGT29_09360): DNA mismatch repair protein MutS [K03555]
  mutL (EGT29_19800): DNA mismatch repair endonuclease MutL [K03572]
  EGT29_08885: ATP-dependent helicase [K03657; EC 5.6.2.4]
  EGT29_09250: DNA helicase II [K03657; EC 5.6.2.4]
  EGT29_10020: ATP-dependent helicase [K03657; EC 5.6.2.4]
  EGT29_18440: exodeoxyribonuclease VII large subunit [K03601; EC 3.1.11.6]
  EGT29_18560: exodeoxyribonuclease VII small subunit [K03602; EC 3.1.11.6]
  recJ (EGT29_15010): single-stranded-DNA-specific exonuclease RecJ [K07462; EC 3.1.-.-]
  ssb (EGT29_04030): single-stranded DNA-binding protein [K03111]
  EGT29_19280: DNA polymerase III subunit alpha [K02337; EC 2.7.7.7]
  EGT29_00010: DNA polymerase III subunit beta [K02338; EC 2.7.7.7]
  EGT29_19125: DNA polymerase III subunit gamma/tau [K02343; EC 2.7.7.7]
  EGT29_09235: DNA polymerase III subunit delta [K02340; EC 2.7.7.7]
  holB (EGT29_13680): DNA polymerase III subunit delta' [K02341; EC 2.7.7.7]
  EGT29_07160: DNA polymerase III subunit epsilon [K02342; EC 2.7.7.7]
  EGT29_21620: DNA polymerase III subunit epsilon [K02342; EC 2.7.7.7]
  EGT29_07375: DNA polymerase III subunit chi [K02339; EC 2.7.7.7]
  ligA (EGT29_14905): NAD-dependent DNA ligase LigA [K01972; EC 6.5.1.2]
